# D-Amino acid metabolism - Bordetella sp. H567
KEGG pathway boh00470
Organism: Bordetella sp. H567 (Prokaryotes > Bacteria > Betaproteobacteria > Bordetella)
Projected from a reference pathway through KEGG orthologs, so not all of it need apply to this organism.
Class: Metabolism > Metabolism of other amino acids

[Hydroxyproline degradation, trans-4-hydroxy-L-proline => 2-oxoglutarate (module M00948, partly present)]
(1) Hydroxyproline <=> cis-4-Hydroxy-D-proline (R03296, EC 5.1.1.8). Catalysed by 4-hydroxyproline epimerase: AKI39_07850.
(2) cis-4-Hydroxy-D-proline => 1-Pyrroline-4-hydroxy-2-carboxylate. Reaction R11428. No gene is listed for this step.
(3) 1-Pyrroline-4-hydroxy-2-carboxylate => 2,5-Dioxopentanoate. 1-Pyrroline-4-hydroxy-2-carboxylate + H2O <=> 2,5-Dioxopentanoate + Ammonia (R02280, EC 3.5.4.22). Catalysed by 1-pyrroline-4-hydroxy-2-carboxylate deaminase: AKI39_03760, AKI39_06355.
(4) 2,5-Dioxopentanoate => 2-Oxoglutarate. 2,5-Dioxopentanoate + NADP+ + H2O <=> 2-Oxoglutarate + NADPH + H+ (R00264, EC 1.2.1.26). Catalysed by 2,5-dioxopentanoate dehydrogenase: AKI39_08105.

[Further reactions]
D-Ornithine <=> 5-Amino-2-oxopentanoic acid. D-Ornithine + 2-Oxo acid <=> 5-Amino-2-oxopentanoic acid + D-Amino acid (R02459, EC 2.6.1.21). Catalysed by D-alanine transaminase: AKI39_23495.
D-Arginine <=> 5-Guanidino-2-oxopentanoate. D-Arginine + 2-Oxo acid <=> 5-Guanidino-2-oxopentanoate + D-Amino acid (R02924, EC 2.6.1.21). Catalysed by D-alanine transaminase: AKI39_23495.
L-Alanine <=> D-Alanine (R00401, EC 5.1.1.1). Catalysed by alanine racemase: AKI39_16455.
D-Alanine <=> Pyruvate. D-Alanine + 2-Oxoglutarate <=> Pyruvate + D-Glutamate (R01148, EC 2.6.1.21). Catalysed by D-alanine transaminase: AKI39_23495.
D-Alanine => D-Alanyl-D-alanine. ATP + 2 D-Alanine <=> ADP + Orthophosphate + D-Alanyl-D-alanine (R01150, EC 6.3.2.4). Catalysed by D-alanine-D-alanine ligase: AKI39_19630.
D-Alanine <=> Pyruvate. D-Amino acid + Pyruvate <=> 2-Oxo acid + D-Alanine (R01344, EC 2.6.1.21). Catalysed by D-alanine transaminase: AKI39_23495.
L-Aspartate <=> D-Aspartate (R00491, EC 5.1.1.13). Catalysed by aspartate racemase: AKI39_10925.
D-Glutamate => UDP-N-acetylmuramoyl-L-alanyl-D-glutamate. ATP + UDP-N-acetylmuramoyl-L-alanine + D-Glutamate <=> ADP + Orthophosphate + UDP-N-acetylmuramoyl-L-alanyl-D-glutamate (R02783, EC 6.3.2.9). Catalysed by UDP-N-acetylmuramoylalanine--D-glutamate ligase: AKI39_19650.
N-Acetyl-D-glutamate <=> N-Acetyl-L-glutamate (R13097, EC 5.1.1.25). Catalysed by L-Ala-D/L-Glu epimerase / N-acetyl-D-glutamate racemase: AKI39_04375.
D-Phenylalanine => Phenylpyruvate. D-Phenylalanine + H2O + Quinone <=> Phenylpyruvate + Ammonia + Hydroquinone (R01374, EC 1.4.5.1). Catalysed by D-amino-acid dehydrogenase: AKI39_08465, AKI39_09540.
D-Phenylalanine <=> Phenylpyruvate. D-Phenylalanine + 2-Oxoglutarate <=> Phenylpyruvate + D-Glutamate (R01582, EC 2.6.1.21). Catalysed by D-alanine transaminase: AKI39_23495.
L-Proline <=> D-Proline (R01255, EC 5.1.1.4). Catalysed by proline racemase: AKI39_05075.
D-Threonine <=> Acetaldehyde + Glycine. D-Threonine <=> Glycine + Acetaldehyde (R08195, EC 4.1.2.42). Catalysed by D-threonine aldolase: AKI39_00870.
LL-2,6-Diaminoheptanedioate <=> meso-2,6-Diaminoheptanedioate (R02735, EC 5.1.1.7). Catalysed by diaminopimelate epimerase: AKI39_23400.
meso-2,6-Diaminoheptanedioate => L-Lysine. meso-2,6-Diaminoheptanedioate <=> L-Lysine + CO2 (R00451, EC 4.1.1.20). Catalysed by diaminopimelate decarboxylase: AKI39_24245.
D-Lysine => 6-Amino-2-oxohexanoate. D-Lysine + 2-Oxo acid <=> 6-Amino-2-oxohexanoate + D-Amino acid (R02851, EC 2.6.1.21). Catalysed by D-alanine transaminase: AKI39_23495.

[Compounds on the reference map, across all species]
Pyruvate; L-Glutamate; 2-Oxoglutarate; Oxaloacetate; Glycine; L-Alanine; L-Lysine; L-Aspartate; L-Arginine; L-Glutamine; L-Serine; L-Methionine; L-Ornithine; L-Phenylalanine; Acetaldehyde; L-Cysteine; D-Alanine; Putrescine; L-Histidine; L-Proline; Phenylpyruvate; L-Threonine; D-Glutamate; D-Aspartate; 5-Aminopentanoate; 2,5-Dioxopentanoate; D-Ornithine; N-Acetyl-L-glutamate; LL-2,6-Diaminoheptanedioate; meso-2,6-Diaminoheptanedioate; UDP-N-acetylmuramoyl-L-alanyl-D-glutamate; D-Lysine; D-Serine; D-Proline; D-Arginine; D-Cysteine; D-Glutamine; D-Threonine; D-Methionine; D-Alanyl-D-alanine; 5-Amino-2-oxopentanoic acid; Hydroxyproline; 4-Methylthio-2-oxobutanoic acid; Bacitracin; Cadaverine; D-Lombricine; 5-Oxo-D-proline; D-Phenylalanine; N-Phospho-D-lombricine; 6-Amino-2-oxohexanoate; 2-Amino-4-oxopentanoic acid; cis-4-Hydroxy-D-proline; 1-Pyrroline-2-carboxylate; 5-Guanidino-2-oxopentanoate; 5-D-Glutamyl-D-glutamyl-peptide; (2R,4S)-2,4-Diaminopentanoate; O-D-Alanyl-poly(ribitol phosphate); 1-Pyrroline-4-hydroxy-2-carboxylate; D-Alanyl-alanyl-poly(glycerolphosphate); (2R,5S)-2,5-Diaminohexanoate; N-Acetyl-D-phenylalanine; 2-Amino-5-oxohexanoate; Linatine; 2-Oxo-4-hydroxy-5-aminovalerate; Pyrrole-2-carboxylate; D-Histidine; Staphylopine; (2S)-2-Amino-4-{[(1R)-1-carboxy-2-(1H-imidazol-4-yl)ethyl]amino}butanoate; N-Acetyl-D-glutamate

[Related pathways]
Glycolysis / Gluconeogenesis; Citrate cycle (TCA cycle); Alanine, aspartate and glutamate metabolism; Glycine, serine and threonine metabolism; Cysteine and methionine metabolism; Lysine biosynthesis; Lysine degradation; Arginine and proline metabolism; Histidine metabolism; Phenylalanine metabolism; Peptidoglycan biosynthesis; Pyruvate metabolism
